Path2Models BMID000000141976: Novobiocin biosynthesis
Organism: Streptomyces flavogriseus (strain ATCC 33331 / DSM 40990 / IAF-45CD)
2 reactions and 4 genes.
The model assigns no subsystems; reactions are grouped by the KEGG pathway of their KEGG reaction, so a group may be only a fragment of its pathway. Arrows are two-way because the pipeline did not curate directions.

reaction | equation | compartment | EC | gene rule | PMID
MNXR32524_i: L-tyrosine:2-oxoglutarate aminotransferase | 2-oxoglutarate + L-tyrosine zwitterion ⇌ 3-(4-hydroxyphenyl)pyruvate + L-glutamate | intracellular | 2.6.1.1, 2.6.1.5, 2.6.1.57, 2.6.1.9 | Sfla_3129 or Sfla_4769 | -
MNXR4402_i: Prephenate:NAD+ oxidoreductase(decarboxylating) | prephenate + NAD(+) ⇌ NADH(2-) + CO(2) + 3-(4-hydroxyphenyl)pyruvate | intracellular | 1.3.1.12, 1.3.1.43, 1.3.1.52 | Sfla_5062 or MetaCyc_GI5Y_5139_MONOMER | -